Pathway: Selenocompound metabolism - Candidatus Nitrosopumilus sediminis
KEGG pathway nir00450
Organism: Candidatus Nitrosopumilus sediminis (Prokaryotes > Archaea > Nitrososphaerota > Nitrosopumilus)
Derived from the reference map by orthology, which does not show that the pathway is active here.
Class: Metabolism > Metabolism of other amino acids

[Reactions]
L-Selenocysteine => L-Alanine + Hydrogen selenide. L-Selenocysteine + Reduced acceptor <=> Hydrogen selenide + L-Alanine + Acceptor (R03599, EC 4.4.1.16). Catalysed by cysteine desulfurase / selenocysteine lyase: NSED_09410, NSED_02495.
Selenate => Adenylyl selenate. ATP + Selenate <=> Diphosphate + Adenylyl selenate (R04929, EC 2.7.7.4). Catalysed by sulfate adenylyltransferase: NSED_09875.
Selenohomocysteine => L-Selenomethionine. Selenohomocysteine + 5-Methyltetrahydropteroyltri-L-glutamate <=> L-Selenomethionine + Tetrahydropteroyltri-L-glutamate (R09365, EC 2.1.1.13). Catalysed by 5-methyltetrahydrofolate--homocysteine methyltransferase: NSED_07100, NSED_07105.
L-Selenomethionine => Selenomethionyl-tRNA(Met). ATP + L-Selenomethionine + tRNA(Met) <=> AMP + Diphosphate + Selenomethionyl-tRNA(Met) (R04773, EC 6.1.1.10). Catalysed by methionyl-tRNA synthetase: NSED_05545.
Selenite => Hydrogen selenide. Hydrogen selenide + 3 NADP+ + 3 H2O <=> Selenite + 3 NADPH + 5 H+ (R03596, EC 1.8.1.9). Catalysed by thioredoxin reductase (NADPH): NSED_03485.
Methylselenic acid => Methaneselenol. 2 NADPH + 2 H+ + Methylselenic acid <=> 2 NADP+ + 2 H2O + Methaneselenol (R09372, EC 1.8.1.9). Catalysed by thioredoxin reductase (NADPH): NSED_03485.
